A KEGG organism pathway
Organism: Methanolobus mangrovi (Prokaryotes > Archaea > Methanobacteriota > Methanolobus)
Projected from a reference pathway through KEGG orthologs, so not all of it need apply to this organism.

[Reaction sequence 1]
1. L-Glutamate => L-Glutamyl 5-phosphate. ATP + L-Glutamate <=> ADP + L-Glutamyl 5-phosphate (R00239, EC 2.7.2.11). Catalysed by glutamate 5-kinase: proB (RE476_07440).
2. L-Glutamyl 5-phosphate => L-Glutamate 5-semialdehyde. L-Glutamate 5-semialdehyde + Orthophosphate + NADP+ <=> L-Glutamyl 5-phosphate + NADPH + H+ (R03313, EC 1.2.1.41). Catalysed by glutamate-5-semialdehyde dehydrogenase: RE476_07435.
3. L-Glutamate 5-semialdehyde <=> (S)-1-Pyrroline-5-carboxylate. L-Glutamate 5-semialdehyde <=> (S)-1-Pyrroline-5-carboxylate + H2O (R03314). Non-enzymatic.
4. (S)-1-Pyrroline-5-carboxylate <=> L-Proline. L-Proline + NADP+ <=> (S)-1-Pyrroline-5-carboxylate + NADPH + H+ (R01251, EC 1.5.1.2). Catalysed by pyrroline-5-carboxylate reductase: proC (RE476_12590).

[Reaction sequence 2 (genes listed for only part of it)]
1. L-Arginine => Agmatine. L-Arginine <=> Agmatine + CO2 (R00566, EC 4.1.1.19). Catalysed by arginine decarboxylase: RE476_01970.
2. Agmatine => Putrescine. Agmatine + H2O <=> Putrescine + Urea (R01157, EC 3.5.3.11). Catalysed by agmatinase: speB (RE476_09455).
3. New starting compound: S-Adenosyl-L-methionine => S-Adenosylmethioninamine. Reaction R00178. No gene is listed for this step.
4. S-Adenosylmethioninamine + Putrescine => Spermidine. Reaction R01920. No gene is listed for this step.

[Further reactions]
* N4-Acetylaminobutanal => 4-Acetamidobutanoate. N4-Acetylaminobutanal + NAD+ + H2O <=> 4-Acetamidobutanoate + NADH + H+ (R05050, EC 1.2.1.3). Catalysed by aldehyde dehydrogenase (NAD+): RE476_04190.
* (S)-1-Pyrroline-5-carboxylate <=> L-Proline. L-Proline + NAD+ <=> (S)-1-Pyrroline-5-carboxylate + NADH + H+ (R01248, EC 1.5.1.2). Catalysed by pyrroline-5-carboxylate reductase: proC.
* L-Ornithine => Putrescine. L-Ornithine <=> Putrescine + CO2 (R00670, EC 4.1.1.17). Catalysed by ornithine decarboxylase: RE476_03960.
* 4-Aminobutyraldehyde => 4-Aminobutanoate. 4-Aminobutyraldehyde + NADP+ + H2O <=> 4-Aminobutanoate + NADPH + H+ (R01986, EC 1.2.1.3). Catalysed by aldehyde dehydrogenase (NAD+): RE476_04190.
* 4-Aminobutyraldehyde => 4-Aminobutanoate. 4-Aminobutyraldehyde + NAD+ + H2O <=> 4-Aminobutanoate + NADH + H+ (R02549, EC 1.2.1.3). Catalysed by aldehyde dehydrogenase (NAD+): RE476_04190.
* Creatinine => N-Methylhydantoin. Creatinine + H2O <=> N-Methylhydantoin + Ammonia (R02922, EC 3.5.4.21). Catalysed by cytosine/creatinine deaminase: RE476_00180.
* L-1-Pyrroline-3-hydroxy-5-carboxylate => Hydroxyproline. Hydroxyproline + NAD+ <=> L-1-Pyrroline-3-hydroxy-5-carboxylate + NADH + H+ (R03291, EC 1.5.1.2). Catalysed by pyrroline-5-carboxylate reductase: proC.
* L-1-Pyrroline-3-hydroxy-5-carboxylate => Hydroxyproline. Hydroxyproline + NADP+ <=> L-1-Pyrroline-3-hydroxy-5-carboxylate + NADPH + H+ (R03293, EC 1.5.1.2). Catalysed by pyrroline-5-carboxylate reductase: proC.
* L-erythro-4-Hydroxyglutamate => (4R)-4-Hydroxy-2-oxoglutarate. L-erythro-4-Hydroxyglutamate + 2-Oxoglutarate <=> (4R)-4-Hydroxy-2-oxoglutarate + L-Glutamate (R05052, EC 2.6.1.1). Catalysed by aspartate aminotransferase: RE476_02040, RE476_09735.

The pathway described above: Arginine and proline metabolism - Methanolobus mangrovi
KEGG pathway mmav00330
Class: Metabolism > Amino acid metabolism

[Modules complete in this genome]
* Proline biosynthesis, glutamate => proline (M00015)
